L-arabinose degradation via L-ribulose in Polaribacter vadi

Class: Carbohydrate degradation. Proteins placed by automatic annotation (unreviewed entries).

Sub-pathway: D-xylulose 5-phosphate from L-arabinose (bacterial route)
Step 1 of 3: L-arabinose isomerase (EC 5.3.1.4). Genes: araA (LPB3_05925, A0A1B8TZA4)
  beta-L-arabinopyranose = L-ribulose [RHEA:14821]
Step 2 of 3: ribulokinase (EC 2.7.1.16). Genes: LPB3_05935 (A0A1B8TZB4)
  L-ribulose + ATP = L-ribulose 5-phosphate + ADP + H(+) [RHEA:22072]
